MapMan bin: DNA damage response > nucleotide excision repair (NER) > global genome nucleotide excision repair (GG-NER) > multifunctional centrin (CEN1/2)
Species: Eucalyptus grandis
Database: MapMan bin assignment (PLAZA 5.0)
Identifier: 14.6.1.1
Parent bin: DNA damage response > nucleotide excision repair (NER) > global genome nucleotide excision repair (GG-NER)

Genes assigned to this bin (1):
- LOC104457100 (caltractin)
